EMBL GEMs Actinomyces vulturis VUL7, a genome-scale metabolic model of Actinomyces vulturis VUL7: subsystems with one or two reactions
The model file names no subsystems; reactions are grouped by the subsystem or pathway that their identifiers have in BiGG, VMH, KEGG or MetaCyc, so a group may be only a fragment of its pathway.

1. Phosphoacetylglucosamine mutase, EC 5.4.2.3
   N-Acetyl-D-glucosamine 6-phosphate <-> N-Acetyl-D-glucosamine 1-phosphate  (cytosol)
   Genes: WP_067781645.1
Subsystem: Aminosugars metabolism

1. Acetolactate decarboxylase, EC 4.1.1.5
   (S)-2-Acetolactate + H+ -> CO2 + R Acetoin  (cytosol)
   Genes: WP_067779950.1
Subsystem: Carbohydrate Metabolism

1. N-Acetylneuraminate pyruvate-lyase, EC 2.5.1.56
   N-Acetyl-D-mannosamine + H2O + Phosphoenolpyruvate -> N-Acetylneuraminate + Phosphate  (cytosol)
   Genes: WP_067781976.1
Subsystem: Murein Biosynthesis

1. Acetyl-CoA synthase (propionate), EC 6.2.1.17
   ATP + CoA + Propionate (n-C3:0) -> AMP + Propanoyl-CoA + Diphosphate  (cytosol)
2. Propionyl-CoA carboxylase, EC 6.4.1.3
   ATP + Bicarbonate + Propanoyl-CoA -> ADP + H+ + (S)-Methylmalonyl-CoA + Phosphate  (cytosol)
   Genes: WP_083090320.1
Subsystem: Propanoate metabolism

1. Adenylate kinase (Inorganic triphosphate), EC 2.7.4.3
   AMP + Inorganic triphosphate <-> ADP + Diphosphate  (cytosol)
   Genes: WP_067780205.1
2. CTP synthase  NH3, EC 6.3.4.2
   ATP + Ammonium + UTP -> ADP + CTP + 2 H+ + Phosphate  (cytosol)
   Genes: WP_083090269.1
Subsystem: Nucleotide Metabolism

1. Adenylate kinase (d form)
   DAMP + DATP <-> 2 DADP  (cytosol)
   Genes: WP_067780205.1
2. Adenylate kinase
   CMP + CTP <-> 2 CDP  (cytosol)
Subsystem: Nucleotides

1. Phosphoribosylaminoimidazole carboxylase, EC 4.1.1.21
   5-amino-1-(5-phospho-D-ribosyl)imidazole + CO2 <-> 5-amino-1-(5-phospho-D-ribosyl)imidazole-4-carboxylate + H+  (cytosol)
   Genes: WP_067782316.1 and WP_083090348.1
Subsystem: IMP Biosynthesis

1. Aldehyde dehydrogenase  formaldehyde  NAD, EC 1.2.1.46
   Formaldehyde + H2O + NAD+ -> Formate + 2 H+ + NADH  (cytosol)
   Genes: WP_067780642.1 or WP_067782983.1
2. CYTBD2
   2 H+ [cytosol] + Menaquinol 8 [cytosol] + 0.5 O2 [cytosol] -> H2O [cytosol] + Menaquinone 8 [cytosol] + 2 H+ [extracellular space]
   Genes: WP_067782783.1 and WP_067782786.1 and WP_067782789.1 and WP_083090438.1
Subsystem: Redox Metabolism

1. S-adenosylmethione:2-demthylmenaquinone methyltransferase (menaquinone 8)
   2-Demethylmenaquinone 8 + S-Adenosyl-L-methionine + H+ -> S-Adenosyl-L-homocysteine + Menaquinol 8  (cytosol)
   Genes: WP_067779137.1
Subsystem: Ubiquinone Biosynthesis

1. B alanine pyruvate aminotransferase, EC 2.6.1.18
   Beta-Alanine + Pyruvate <-> L-Alanine + Malonate semialdehyde  (cytosol)
Subsystem: beta-Alanine metabolism

1. Benzoylsuccinyl-CoA thiolase
   CoA + 4 H+ + O-Succinylbenzoyl-CoA <-> Succinyl-CoA + Benzoyl-CoA  (cytosol)
2. Succinyl:benzoate CoA transferase
   4 H+ + Succinyl-CoA + Benzoate <-> Succinate + Benzoyl-CoA  (cytosol)
Subsystem: Aromatic Compound degradation

1. Carbamate kinase, EC 2.7.2.2
   ATP + CO2 + Ammonium <-> ADP + Carbamoyl phosphate + 2 H+  (cytosol)
   Genes: WP_067781185.1
2. GLYCL 2, EC 2.1.2.10
   CO2 + 5,10-Methylenetetrahydrofolate + NADH + Ammonium -> Glycine + NAD+ + 5,6,7,8-Tetrahydrofolate  (cytosol)
   Genes: WP_067782445.1
Subsystem: Nitrogen metabolism

1. Choline sulfate ABC transporter
   ATP [cytosol] + H2O [cytosol] + Choline sulfate [periplasm] -> ADP [cytosol] + H+ [cytosol] + Phosphate [cytosol] + Choline sulfate [cytosol]
Subsystem: Transport, ABC system

1. CHOLINE-SULFATASE-RXN, EC 3.1.6.6
   H2O + Choline sulfate -> Choline + H+ + Sulfate  (cytosol)
   Genes: WP_067782769.1
Subsystem: Alternate Carbon and Nitrogen source, Amines and Polyamines Metabolism

1. DCTP deaminase, EC 3.5.4.13
   CTP + H+ + H2O -> Ammonium + UTP  (cytosol)
   Genes: WP_067779249.1
Subsystem: Pyrimidine metabolism

1. 2-dehydro-3-deoxy-D-gluconate transport via proton symport, reversible
   2-Dehydro-3-deoxy-D-gluconate [extracellular space] + H+ [extracellular space] <-> 2-Dehydro-3-deoxy-D-gluconate [cytosol] + H+ [cytosol]
Subsystem: Secondary transporters

1. Dihydroxyacetone kinase, EC 2.7.1.29
   ATP + Dihydroxyacetone -> ADP + Dihydroxyacetone phosphate + H+  (cytosol)
   Genes: WP_067782122.1
Subsystem: Glycerolipid metabolism

1. Dihydroneopterin aldolase
   Dihydroneopterin -> Glycolaldehyde + 2 Amino 4 hydroxy 6 hydroxymethyl 7 8 dihydropteridine  (cytosol)
2. PABB, EC 2.6.1.85
   Chorismate + Ammonium -> 4-amino-4-deoxychorismate + H2O  (cytosol)
Subsystem: Folate biosynthesis

1. DHORD3, EC 1.3.3.1
   (S)-Dihydroorotate + Menaquinone 6 <-> Orotate + Menaquinol 6  (cytosol)
   Genes: WP_067780453.1
Subsystem: UTP/CTP de novo Synthesis

1. Fatty acid  CoA ligase  tetradecanoate
   ATP + CoA + Tetradecanoate (n-C14:0) -> AMP + Diphosphate + Tetradecanoyl-CoA (n-C14:0CoA)  (cytosol)
   Genes: WP_067782946.1
Subsystem: Fatty Acid Degradation

1. Fatty acid biosynthesis (n-C16:1)
   2 H+ + Malonyl-[acyl-carrier protein] + Myristoyl-ACP (n-C14:0ACP) + NADPH -> Acyl carrier protein + CO2 + H2O + Cis-hexadec-9-enoyl-[acyl-carrier protein] (n-C16:1) + NADP+  (cytosol)
Subsystem: Fatty acid synthesis

1. D Fructose 1 phosphate D glyceraldehyde 3 phosphate lyase, EC 4.1.2.13
   D-Fructose 1-phosphate <-> Dihydroxyacetone phosphate + D-Glyceraldehyde  (cytosol)
   Genes: WP_067782743.1
2. Mannose 1 phosphate guanylyltransferase, EC 2.7.7.13
   GTP + H+ + D-Mannose 1-phosphate -> GDP-D-mannose + Diphosphate  (cytosol)
   Genes: WP_083090345.1
Subsystem: Fructose and mannose metabolism

1. FmnRD dependent monooxygenase  methanesulfonate
   Methanesulfonate + O2 + Flavin mononucleotide reduced -> Formaldehyde + FMN + H+ + H2O + Sulfite  (cytosol)
Subsystem: Phosphate and sulfur

1. Glycine-cleavage complex, EC 1.4.4.2
   Glycine + H+ + Lipoylprotein -> CO2 + S Aminomethyldihydrolipoylprotein  (cytosol)
   Genes: WP_083090396.1
Subsystem: Glycine, serine and threonine metabolism

1. Glycine cleavage complex, EC 2.1.2.10
   5,6,7,8-Tetrahydrofolate + S Aminomethyldihydrolipoylprotein -> 5,10-Methylenetetrahydrofolate + Ammonium + Dihydrolipolprotein  (cytosol)
Subsystem: One carbon pool by folate

1. Glutamine synthetase, EC 6.3.1.2
   ATP + L-Glutamate + Ammonium -> ADP + L-Glutamine + H+ + Phosphate  (cytosol)
2. Glutamate dehydrogenase (NADP), EC 1.4.1.4
   L-Glutamate + H2O + NADP+ <-> 2-Oxoglutarate + H+ + NADPH + Ammonium  (cytosol)
   Genes: WP_067782087.1
Subsystem: Glutamate metabolism

1. Glycine C acetyltransferase  irreversible, EC 2.3.1.37
   L-2-Amino-3-oxobutanoate + CoA -> Acetyl-CoA + Glycine  (cytosol)
   Genes: WP_067782608.1
2. HSDx, EC 1.1.1.3
   L-Homoserine + NAD+ <-> L-Aspartate 4-semialdehyde + H+ + NADH  (cytosol)
   Genes: WP_083090389.1
Subsystem: Glycine, serine, alanine, and threonine metabolism

1. Glutathione peridoxase, EC 1.11.1.9
   2 Reduced glutathione + Hydrogen peroxide -> Oxidized glutathione + 2 H2O  (cytosol)
   Genes: WP_067780996.1
2. Glutathione hydralase (periplasmic), EC 3.4.19, 3.4.19.13
   Reduced glutathione + H2O -> Cys-Gly + L-Glutamate  (cytosol)
Subsystem: Glutathione metabolism

1. HCO3 equilibration reaction, EC 4.2.1.1
   CO2 + H2O <-> H+ + Bicarbonate  (cytosol)
   Genes: none (spontaneous)
Subsystem: Butanoate metabolism

1. 2-hydroxyhepta-2,4-diene-1,7-dioate isomerase
   2-Hydroxyhepta-2-4-dienedioate <-> 2-Oxohept-3-ene-1,7-dioate  (cytosol)
   Genes: WP_067782488.1
Subsystem: Tyrosine metabolism

1. Alpha glucosidase, EC 3.2.1.20
   H2O + Maltose -> 2 D-Glucose  (cytosol)
   Genes: WP_067783211.1
Subsystem: Starch and sucrose metabolism

1. 2C-methyl-D-erythritol 2,4 cyclodiphosphate dehydratase
   2-C-methyl-D-erythritol 2,4-cyclodiphosphate + H+ + Ferredoxin (reduced form 4:2) -> 1-hydroxy-2-methyl-2-(E)-butenyl 4-diphosphate + H2O + Ferredoxin (oxidized form 4:2)  (cytosol)
   Genes: WP_067782227.1
2. Phosphopantothenate-cysteine ligase, EC 6.3.2.5
   D-4'-Phosphopantothenate + CTP + L-Cysteine -> N-((R)-4-Phosphopantothenoyl)-L-cysteine + CDP + H+ + Phosphate  (cytosol)
   Genes: WP_067781018.1
Subsystem: Vitamins and Cofactor Biosynthesis

1. Methylmalonate-semialdehyde dehydrogenase (malonic semialdehyde), EC 1.2.1.27
   CoA + Malonate semialdehyde + NAD+ -> Acetyl-CoA + CO2 + NADH  (cytosol)
   Genes: WP_067782989.1
Subsystem: Inositol Metabolism

1. MOTS
   Maltoheptaose -> Maltooligosyltrehalose  (cytosol)
   Genes: WP_067780591.1
2. MOTH
   H2O + Maltooligosyltrehalose -> Maltopentaose + Trehalose  (cytosol)
   Genes: WP_083090276.1
Subsystem: Sugar Metabolism

1. Nicotinate-mononucleotide adenylyltransferase, EC 6.3.5.1
   ATP + Deamino-NAD+ + L-Glutamine + H2O -> AMP + L-Glutamate + H+ + NAD+ + Diphosphate  (cytosol)
   Genes: WP_083090189.1
Subsystem: NAD Metabolism

1. NAPRTase, EC 2.4.2.11
   H+ + Nicotinate + 5-Phospho-alpha-D-ribose 1-diphosphate -> Nicotinate D-ribonucleotide + Diphosphate  (cytosol)
   Genes: WP_067781269.1
Subsystem: Nicotinate and nicotinamide metabolism

1. Nucleoside diphosphate kinase  ATPIDP, EC 2.7.4.6
   ATP + IDP -> ADP + ITP  (cytosol)
   Genes: WP_067781386.1
Subsystem: Purine metabolism

1. Nucleoside-triphosphatase (ATP), EC 3.6.4.9
   ATP + H2O -> ADP + H+ + Phosphate  (cytosol)
   Genes: WP_067779541.1 or WP_067781579.1 or WP_083090429.1
2. ATP maintenance requirement, EC 3.6.1.15, 3.6.1.3, 3.6.1.5
   ATP + H2O -> ADP + H+ + Phosphate  (cytosol)
   Genes: none (spontaneous)
Subsystem: Biomass and maintenance functions

1. NTRARz
   Nitrate + Reduced thioredoxin -> H2O + Nitrite + Oxidized thioredoxin  (cytosol)
   Genes: WP_067779358.1
Subsystem: Nitrite metabolism

1. Pyridoxal-5-phosphate synthase
   Glyceraldehyde 3-phosphate + L-Glutamine + Alpha-D-Ribose 5-phosphate -> L-Glutamate + H+ + 3 H2O + Phosphate + Pyridoxal 5'-phosphate  (cytosol)
2. PUTA3, EC 1.2.1.88
   L-Glutamate 5-semialdehyde + H2O + NAD+ -> L-Glutamate + 2 H+ + NADH  (cytosol)
   Genes: WP_067780594.1
Subsystem: Amino Acid Metabolism

1. Polyphosphate kinase
   ATP + Diphosphate -> ADP + Inorganic triphosphate  (cytosol)
   Genes: WP_067781900.1 or WP_067782379.1
2. Polyphosphate kinase
   ATP + Phosphate -> ADP + Diphosphate  (cytosol)
   Genes: WP_067781900.1
Subsystem: Respiration

1. 4'-Phosphopantothenate:L-cysteine ligase, EC 6.3.2.5
   D-4'-Phosphopantothenate + ATP + L-Cysteine -> N-((R)-4-Phosphopantothenoyl)-L-cysteine + AMP + H+ + Diphosphate  (cytosol)
   Genes: WP_067781018.1
Subsystem: CoA Biosynthesis

1. Phosphoribosylpyrophosphate synthetase, EC 2.7.6.1
   ATP + Alpha-D-Ribose 5-phosphate <-> AMP + H+ + 5-Phospho-alpha-D-ribose 1-diphosphate  (cytosol)
   Genes: WP_067781991.1
Subsystem: Histidine metabolism

1. SHCHCS
   Isochorismate + Succinic semialdehyde -> 2-Succinyl-6-hydroxy-2,4-cyclohexadiene-1-carboxylate + Pyruvate  (cytosol)
   Genes: WP_067779143.1
Subsystem: Cofactor Metabolism

1. Succinyl-coA reductase (NADPH), EC 1.2.1.76
   H+ + NADPH + Succinyl-CoA <-> CoA + NADP+ + Succinic semialdehyde  (cytosol)
Subsystem: Oxidoreduction of electron transfer metabolites

1. Sulfite reductase (ferredoxin dependent)
   8 H+ + Sulfite + 3 Ferredoxin (reduced form 4:2) -> 3 H2O + Hydrogen sulfide + 3 Ferredoxin (oxidized form 4:2)  (cytosol)
Subsystem: Sulfur metabolism

1. DTDP-4-dehydrorhamnose reductase, EC 1.1.1.133
   DTDP-L-rhamnose + NADP+ <-> DTDP-4-dehydro-6-deoxy-L-mannose + H+ + NADPH  (cytosol)
   Genes: WP_089024741.1
Subsystem: Lipopolysaccharide biosynthesis

1. Hydrogen peroxide reductase (thioredoxin), EC 1.11.1.16
   Hydrogen peroxide + Reduced thioredoxin -> 2 H2O + Oxidized thioredoxin  (cytosol)
   Genes: WP_067779644.1 and WP_067781252.1
Subsystem: Cofactor and Prosthetic Group Metabolism

1. L-threonine transport via ABC system
   ATP [cytosol] + H2O [cytosol] + L-Threonine [extracellular space] -> ADP [cytosol] + H+ [cytosol] + Phosphate [cytosol] + L-Threonine [cytosol]
Subsystem: ATP-driven transport

1. TMDSf, EC 2.1.1.45
   DUMP + Reduced FMN + 5,10-Methylenetetrahydrofolate -> DTMP + FMN + 5,6,7,8-Tetrahydrofolate  (cytosol)
Subsystem: Nucleotide interconversion

1. Tryptophan transaminase, EC 2.6.1.27
   2-Oxoglutarate + L-Tryptophan <-> L-Glutamate + Indolepyruvate  (cytosol)
   Genes: WP_067779718.1 or WP_067782691.1
Subsystem: Tryptophan metabolism

1. UDP-N-acetyl-D-glucosamine 2-epimerase (Hydrolysis), EC 5.1.3.7
   H2O + UDP-N-acetyl-D-glucosamine -> N-Acetyl-D-mannosamine + H+ + UDP  (cytosol)
   Genes: WP_067781787.1
Subsystem: Aminosugar metabolism